Organism: Sesamum indicum
Source: PlantRegMap
Method: promoter scan with the factor's binding motif, no further support

Genes with the motif in their promoter (211):
TRNAR-CCG LOC105169754 LOC105156086 LOC105174788 LOC105175585 LOC105176725 LOC105165028 LOC105163956 LOC105171502 LOC105159541 LOC105163025 LOC105175854 LOC105165681 LOC105163323 LOC105161061 LOC105167274 LOC105158806 LOC105176963 LOC105174871 LOC105170826 LOC105172327 LOC105169409 LOC105160177 LOC105169105 LOC105156587
LOC105159191 LOC105171945 LOC105176864 LOC105157143 LOC105175571 LOC105163310 LOC105170241 LOC105156156 LOC105168728 LOC105175355 LOC105175356 LOC105180248 LOC105160707 LOC105167878 LOC105168928 LOC105167724 LOC105167831 LOC105176026 LOC105173435 LOC105165302 LOC105156737 LOC105166773 TRNAL-UAG LOC105157017 LOC105161929
LOC105173377 LOC105176872 LOC105175081 LOC105178214 LOC105162594 LOC105165635 LOC105170829 LOC105176793 LOC105166675 LOC105170516 LOC105157934 LOC105179777 LOC105158951 LOC105177968 LOC105166456 LOC105165590 LOC105157888 LOC105165093 LOC105165900 LOC105158836 LOC105163015 LOC105171666 LOC105161866 LOC105175955 LOC105169866
LOC105164654 LOC105162570 LOC105175746 LOC105179459 LOC105180082 LOC105174385 LOC105169658 LOC105169056 LOC105170589 LOC105158849 TRNAC-GCA LOC105155888 LOC105155740 LOC105175561 LOC105162471 LOC105173279 LOC105163413 LOC105170598 LOC105178280 LOC105173395 LOC105170147 LOC105168565 LOC105159638 LOC105179179 LOC105170603
LOC105163072 LOC105171840 LOC105175348 LOC105169728 LOC105178100 LOC105165728 LOC105160974 LOC105164985 LOC105158760 LOC105179637 LOC105160076 LOC105156849 LOC105161608 LOC105172326 LOC105178410 LOC105179013 LOC105161291 LOC105168474 LOC105164144 LOC105166883 LOC105177232 LOC105173360 LOC105171803 LOC105179452 LOC105156947
LOC105167174 LOC105179511 LOC105173465 LOC105162975 LOC105159612 LOC105169647 LOC105160789 LOC105177187 LOC105155263 LOC105164804 LOC105171833 LOC105161460 LOC105159920 LOC105161428 LOC105161666 LOC105159298 LOC105163226 LOC105161147 LOC105159296 LOC105156754 LOC105179434 LOC105179839 LOC105160786 LOC105169743 LOC105165297
LOC105165033 LOC105174557 LOC105157941 LOC105162441 LOC105164831 LOC105163654 LOC105178789 LOC105175566 TRNAA-UGC LOC105166269 LOC105156738 LOC105163526 LOC105158035 LOC105162929 LOC105179913 LOC105167879 LOC105163643 LOC105175926 LOC105177090 LOC105165492 LOC105161127 LOC105172268 LOC105165479 LOC105159334 LOC105173222
LOC105172400 LOC105162265 LOC105155745 LOC105172490 LOC105178016 LOC105164133 LOC105159013 LOC105163586 LOC105175616 LOC105171677 LOC105177955 LOC105155687 LOC105177590 LOC105161944 LOC105164089 LOC105177104 LOC105167866 LOC105168193 LOC105158406 LOC105179761 LOC105165278 LOC105172466 LOC105171710 LOC105164830 LOC105167448
LOC105164650 LOC105168640 LOC105179306 LOC105169605 LOC105174862 LOC105172966 LOC105157270 LOC105168489 LOC105171749 LOC105169998 LOC105164783

Regulon: LOC105160253 targets
Product: transcription factor TGA2.2
